# protein > aa activation > pseudouridylate synthase;RNA

Organism: Chlamydomonas reinhardtii
Source: MapMan bin assignment (MapMan 3, JGI v5.5)

protein > aa activation > pseudouridylate synthase;RNA > RNA binding;nucleotide metabolism (1):
CHLRE_02g095121v5

Parent bin: protein > aa activation
Child terms with annotated genes: protein > aa activation > pseudouridylate synthase;RNA > RNA binding;nucleotide metabolism (1)
